Pathway: Biotin metabolism - Stenotrophomonas muris
KEGG pathway smud00780
Organism: Stenotrophomonas muris (Prokaryotes > Bacteria > other Gammaproteobacteria > Stenotrophomonas)
Genes are placed on KEGG's reference pathway by orthology. The organism may not use every step.
Only part of this genome's gene assignments is listed here.
Class: Metabolism > Metabolism of cofactors and vitamins

[Biotin biosynthesis, pimeloyl-ACP/CoA => biotin (module M00123, partly present)]
Step 1: Pimeloyl-[acyl-carrier protein] => 8-Amino-7-oxononanoate. Reaction R10124.
Step 2: New starting compound: Pimeloyl-CoA => 8-Amino-7-oxononanoate. Reaction R03210.
Step 3: 8-Amino-7-oxononanoate => 7,8-Diaminononanoate. S-Adenosyl-L-methionine + 8-Amino-7-oxononanoate <=> S-Adenosyl-4-methylthio-2-oxobutanoate + 7,8-Diaminononanoate (R03231, EC 2.6.1.62). Catalysed by adenosylmethionine---8-amino-7-oxononanoate aminotransferase: bioA (ACUVWM_15885).
Step 4: 7,8-Diaminononanoate => Dethiobiotin. ATP + 7,8-Diaminononanoate + CO2 <=> ADP + Orthophosphate + Dethiobiotin (R03182, EC 6.3.3.3). Catalysed by dethiobiotin synthetase: bioD (ACUVWM_02590).
Step 5: Dethiobiotin => Biotin. Dethiobiotin + Sulfur donor + 2 S-Adenosyl-L-methionine + 2 e- + 2 H+ <=> Biotin + 2 L-Methionine + 2 5'-Deoxyadenosine (R01078, EC 2.8.1.6). Catalysed by biotin synthase: bioB (ACUVWM_20195).

[Further reactions]
Malonyl-[acyl-carrier protein] => Malonyl-[acp] methyl ester. S-Adenosyl-L-methionine + Malonyl-[acyl-carrier protein] <=> S-Adenosyl-L-homocysteine + Malonyl-[acp] methyl ester (R09543, EC 2.1.1.197). Catalysed by malonyl-CoA O-methyltransferase: bioC (ACUVWM_20215).
Pimeloyl-[acyl-carrier protein] methyl ester => Pimeloyl-[acyl-carrier protein]. Pimeloyl-[acyl-carrier protein] methyl ester + H2O <=> Pimeloyl-[acyl-carrier protein] + Methanol (R09725, EC 3.1.1.85). Catalysed by pimeloyl-[acyl-carrier protein] methyl ester esterase: bioH (ACUVWM_20205).
8-Amino-7-(carboxyamino)nonanoate => Dethiobiotin. 8-Amino-7-(carboxyamino)nonanoate + ATP <=> Dethiobiotin + ADP + Orthophosphate (R12934, EC 6.3.3.3). Catalysed by dethiobiotin synthetase: bioD.
Biotin => Biotinyl-5'-AMP. ATP + Biotin <=> Diphosphate + Biotinyl-5'-AMP (R01074, EC 6.3.4.15). Catalysed by BirA family transcriptional regulator, biotin operon repressor / biotin---[acetyl-CoA-carboxylase] ligase: birA (ACUVWM_01350).
Biotinyl-5'-AMP => Holo-[carboxylase]. Biotinyl-5'-AMP + Apo-[carboxylase] <=> AMP + Holo-[carboxylase] (R05145, EC 6.3.4.15). Catalysed by BirA family transcriptional regulator, biotin operon repressor / biotin---[acetyl-CoA-carboxylase] ligase: birA.
